Organism: Elstera cyanobacteriorum. Proteins placed by automatic annotation (unreviewed entries).

Sub-pathway: D-glyceraldehyde 3-phosphate and beta-D-fructose 6-phosphate from D-ribose 5-phosphate and D-xylulose 5-phosphate (non-oxidative stage)
Step 2 of 3: transaldolase (EC 2.2.1.2). Genes: fsa (CHR90_14945, A0A255XJW6)
  D-sedoheptulose 7-phosphate + D-glyceraldehyde 3-phosphate = D-erythrose 4-phosphate + beta-D-fructose 6-phosphate [RHEA:17053]

Sub-pathway: D-ribulose 5-phosphate from D-glucose 6-phosphate (oxidative stage)
Step 1 of 3: glucose-6-phosphate dehydrogenase (NADP(+)) (EC 1.1.1.49); glucose-6-phosphate dehydrogenase [NAD(P)(+)] (EC 1.1.1.363). Genes: zwf (CHR90_02735, A0A255XWA1)
  D-glucose 6-phosphate + NADP(+) = 6-phospho-D-glucono-1,5-lactone + NADPH + H(+) [RHEA:15841]

Pathway: pentose phosphate pathway (carbohydrate degradation) in Elstera cyanobacteriorum.
